Organism: Boechera stricta
Source: PlantRegMap
Method: promoter scan with the factor's binding motif, no further support

Genes with the motif in their promoter (331):
Bostr.0556s0068, Bostr.0556s0072, Bostr.0556s0096, Bostr.0556s0298, Bostr.0556s0320, Bostr.0556s0483, Bostr.0568s0311, Bostr.0568s0331, Bostr.0568s0341, Bostr.0568s0343, Bostr.0568s0530, Bostr.0697s0110, Bostr.0697s0116, Bostr.0697s0155, Bostr.10040s0148, Bostr.10040s0151, Bostr.10040s0190, Bostr.10040s0229, Bostr.10040s0239, Bostr.10040s0251, Bostr.10040s0311, Bostr.10040s0314, Bostr.10040s0323, Bostr.10064s0071, Bostr.10199s0062,
Bostr.10273s0042, Bostr.10273s0076, Bostr.10273s0219, Bostr.10273s0264, Bostr.10273s0275, Bostr.10273s0276, Bostr.10273s0414, Bostr.10273s0432, Bostr.10273s0444, Bostr.10689s0022, Bostr.11008s0002, Bostr.11568s0017, Bostr.11793s0049, Bostr.12302s0043, Bostr.12645s0030, Bostr.12659s0017, Bostr.12659s0060, Bostr.12659s0148, Bostr.12659s0188, Bostr.12659s0232, Bostr.12659s0238, Bostr.12659s0303, Bostr.12659s0332, Bostr.12659s0384, Bostr.13083s0036,
Bostr.13083s0059, Bostr.13129s0279, Bostr.13129s0333, Bostr.13158s0144, Bostr.13158s0199, Bostr.13158s0208, Bostr.13158s0268, Bostr.13158s0285, Bostr.13158s0308, Bostr.13158s0323, Bostr.13175s0030, Bostr.13175s0076, Bostr.13175s0077, Bostr.13404s0008, Bostr.13671s0135, Bostr.13671s0150, Bostr.13671s0320, Bostr.13671s0368, Bostr.13671s0385, Bostr.13671s0483, Bostr.14419s0014, Bostr.14419s0039, Bostr.14419s0058, Bostr.14419s0059, Bostr.14547s0018,
Bostr.1460s0073, Bostr.1460s0141, Bostr.1460s0171, Bostr.1460s0188, Bostr.1460s0189, Bostr.1460s0190, Bostr.15654s0070, Bostr.15697s0058, Bostr.15697s0060, Bostr.15697s0068, Bostr.15697s0095, Bostr.15697s0179, Bostr.15697s0246, Bostr.15697s0320, Bostr.15697s0429, Bostr.15697s0452, Bostr.15774s0030, Bostr.15774s0145, Bostr.15774s0224, Bostr.15774s0250, Bostr.15774s0260, Bostr.15774s0267, Bostr.1724s0001, Bostr.17584s0024, Bostr.18351s0046,
Bostr.18351s0243, Bostr.18351s0407, Bostr.18473s0193, Bostr.18473s0250, Bostr.18473s0291, Bostr.18473s0293, Bostr.19424s0209, Bostr.19424s0587, Bostr.19424s0620, Bostr.19424s0662, Bostr.19424s0749, Bostr.19424s0766, Bostr.19424s0788, Bostr.19424s0789, Bostr.19424s0863, Bostr.19424s0997, Bostr.19424s1083, Bostr.19427s0008, Bostr.19427s0009, Bostr.19427s0040, Bostr.20129s0145, Bostr.20129s0159, Bostr.20129s0164, Bostr.20129s0188, Bostr.20129s0232,
Bostr.20129s0336, Bostr.20129s0432, Bostr.20129s0445, Bostr.20129s0446, Bostr.20129s0508, Bostr.20129s0509, Bostr.2021s0070, Bostr.20310s0001, Bostr.20505s0063, Bostr.20505s0153, Bostr.20903s0039, Bostr.20903s0074, Bostr.20903s0077, Bostr.2128s0036, Bostr.21554s0004, Bostr.22157s0075, Bostr.22157s0099, Bostr.22157s0164, Bostr.22157s0166, Bostr.22252s0059, Bostr.22252s0244, Bostr.23496s0001, Bostr.23794s0354, Bostr.23794s0382, Bostr.23794s0396,
Bostr.23794s0508, Bostr.23794s0575, Bostr.23794s0606, Bostr.23794s0655, Bostr.23794s0656, Bostr.23794s0754, Bostr.23794s0791, Bostr.23794s0812, Bostr.24146s0003, Bostr.24340s0003, Bostr.24399s0039, Bostr.24513s0098, Bostr.24513s0172, Bostr.24513s0178, Bostr.25219s0096, Bostr.25219s0206, Bostr.25219s0280, Bostr.25219s0291, Bostr.25219s0343, Bostr.25219s0416, Bostr.25219s0433, Bostr.25219s0450, Bostr.25375s0015, Bostr.25375s0021, Bostr.25460s0003,
Bostr.25463s0121, Bostr.25463s0122, Bostr.25463s0125, Bostr.25463s0127, Bostr.25463s0340, Bostr.25542s0126, Bostr.25570s0026, Bostr.2570s0064, Bostr.2570s0150, Bostr.2570s0169, Bostr.2570s0177, Bostr.2570s0201, Bostr.25993s0022, Bostr.25993s0023, Bostr.25993s0170, Bostr.25993s0211, Bostr.25993s0248, Bostr.25993s0284, Bostr.25993s0563, Bostr.26326s0109, Bostr.26326s0160, Bostr.26527s0056, Bostr.26527s0304, Bostr.26527s0454, Bostr.26675s0006,
Bostr.26675s0074, Bostr.26675s0140, Bostr.26675s0141, Bostr.26675s0288, Bostr.26675s0339, Bostr.26675s0370, Bostr.26675s0371, Bostr.26675s0418, Bostr.26675s0419, Bostr.26689s0001, Bostr.26833s0127, Bostr.26833s0319, Bostr.26833s0320, Bostr.26833s0327, Bostr.26833s0353, Bostr.26833s0516, Bostr.26833s0537, Bostr.26833s0624, Bostr.26833s0719, Bostr.26833s0846, Bostr.26959s0096, Bostr.26959s0156, Bostr.26959s0169, Bostr.26959s0339, Bostr.27895s0077,
Bostr.27991s0196, Bostr.28243s0028, Bostr.28625s0255, Bostr.28625s0256, Bostr.28794s0022, Bostr.28794s0039, Bostr.28912s0001, Bostr.2902s0026, Bostr.2902s0225, Bostr.2902s0234, Bostr.2902s0272, Bostr.2902s0360, Bostr.29044s0026, Bostr.29044s0071, Bostr.29044s0110, Bostr.29044s0114, Bostr.29208s0001, Bostr.29223s0002, Bostr.29223s0078, Bostr.29223s0089, Bostr.29223s0146, Bostr.29223s0149, Bostr.29246s0036, Bostr.29827s0244, Bostr.29827s0286,
Bostr.2983s0063, Bostr.29938s0006, Bostr.30057s0062, Bostr.30275s0078, Bostr.30275s0100, Bostr.30275s0126, Bostr.30275s0146, Bostr.30275s0147, Bostr.30275s0180, Bostr.30275s0271, Bostr.30275s0276, Bostr.30275s0435, Bostr.3148s0001, Bostr.3148s0066, Bostr.3148s0151, Bostr.3288s0104, Bostr.3288s0137, Bostr.3288s0195, Bostr.3288s0210, Bostr.3359s0018, Bostr.3359s0171, Bostr.3640s0011, Bostr.3640s0098, Bostr.3751s0011, Bostr.5022s0005,
Bostr.5022s0132, Bostr.5763s0008, Bostr.5763s0058, Bostr.5763s0087, Bostr.6251s0068, Bostr.6251s0130, Bostr.6758s0063, Bostr.6864s0124, Bostr.6864s0130, Bostr.6864s0136, Bostr.6864s0174, Bostr.7128s0013, Bostr.7128s0018, Bostr.7128s0150, Bostr.7128s0179, Bostr.7128s0384, Bostr.7128s0423, Bostr.7128s0526, Bostr.7128s0564, Bostr.7128s0624, Bostr.7128s0625, Bostr.7128s0648, Bostr.7128s0706, Bostr.7200s0039, Bostr.7200s0052,
Bostr.7200s0070, Bostr.7200s0094, Bostr.7200s0106, Bostr.7365s0038, Bostr.7867s0054, Bostr.7867s0083, Bostr.7867s0084, Bostr.7867s0138, Bostr.7867s0139, Bostr.7867s0173, Bostr.7867s0411, Bostr.7867s0627, Bostr.7867s1055, Bostr.7867s1065, Bostr.7867s1071, Bostr.7867s1201, Bostr.7867s1202, Bostr.7867s1242, Bostr.7867s1268, Bostr.7867s1271, Bostr.7867s1423, Bostr.7867s1510, Bostr.7867s1551, Bostr.7867s1601, Bostr.7903s0103,
Bostr.7903s0141, Bostr.8169s0044, Bostr.9600s0024, Bostr.9638s0060, Bostr.9638s0073, Bostr.9638s0083

Regulon: Bostr.7903s0106 targets
